Protein glycosylation in Eolophus roseicapilla

Class: Protein modification. Proteins placed by automatic annotation (unreviewed entries).

Member: alpha-1,3-mannosyl-glycoprotein 2-beta-N-acetylglucosaminyltransferase (EC 2.4.1.101). Genes: Mgat1 (EOLROS_R14522, A0A851YJ42)
  N(4)-(alpha-D-Man-(1->3)-[alpha-D-Man-(1->3)-[alpha-D-Man-(1->6)]-alpha-D-Man-(1->6)]-beta-D-Man-(1->4)-beta-D-GlcNAc-(1->4)-beta-D-GlcNAc)-L-asparaginyl-[protein] (N-glucan mannose isomer 5A1,2) + UDP-N-acetyl-alpha-D-glucosamine = N(4)-{beta-D-GlcNAc-(1->2)-alpha-D-Man-(1->3)-[alpha-D-Man-(1->3)-[alpha-D-Man-(1->6)]-alpha-D-Man-(1->6)]-beta-D-Man-(1->4)-beta-D-GlcNAc-(1->4)-beta-D-GlcNAc}-L-asparaginyl-[protein] + UDP + H(+) [RHEA:11456]
Member: alpha-1,6-mannosyl-glycoprotein 2-beta-N-acetylglucosaminyltransferase (EC 2.4.1.143). Genes: Mgat2 (EOLROS_R14541, A0A851Y1R6)
  an N(4)-{beta-D-GlcNAc-(1->2)-alpha-D-Man-(1->3)-[alpha-D-Man-(1->6)]-beta-D-Man-(1->4)-beta-D-GlcNAc-(1->4)-beta-D-GlcNAc}-L-asparaginyl-[protein] + UDP-N-acetyl-alpha-D-glucosamine = N(4)-{beta-D-GlcNAc-(1->2)-alpha-D-Man-(1->3)-[beta-D-GlcNAc-(1->2)-alpha-D-Man-(1->6)]-beta-D-Man-(1->4)-beta-D-GlcNAc-(1->4)-beta-D-GlcNAc}-L-asparaginyl-[protein] + UDP + H(+) [RHEA:12941]
Member: glycoprotein 6-alpha-L-fucosyltransferase (EC 2.4.1.68). Genes: Fut8 (EOLROS_R10371, A0A851X8Z2)
  N(4)-{beta-D-GlcNAc-(1->2)-alpha-D-Man-(1->3)-[beta-D-GlcNAc-(1->2)-alpha-D-Man-(1->6)]-beta-D-Man-(1->4)-beta-D-GlcNAc-(1->4)-beta-D-GlcNAc}-L-asparaginyl-[protein] + GDP-beta-L-fucose = an N(4)-{beta-D-GlcNAc-(1->2)-alpha-D-Man-(1->3)-[beta-D-GlcNAc-(1->2)-alpha-D-Man-(1->6)]-beta-D-Man-(1->4)-beta-D-GlcNAc-(1->4)-[alpha-L-Fuc-(1->6)]-beta-D-GlcNAc}-L-asparaginyl-[protein] + GDP + H(+) [RHEA:12985]
Member: UDP-N-acetylglucosamine--dolichyl-phosphate N-acetylglucosaminephosphotransferase (EC 2.7.8.15). Genes: Dpagt1 (EOLROS_R13156, A0A851XI08)
  a di-trans,poly-cis-dolichyl phosphate + UDP-N-acetyl-alpha-D-glucosamine = an N-acetyl-alpha-D-glucosaminyl-diphospho-di-trans,poly-cis-dolichol + UMP [RHEA:13289]
Member: dolichyldiphosphatase (EC 3.6.1.43). Genes: Dolpp1 (EOLROS_R04541, A0A851XA81)
  a di-trans,poly-cis-dolichyl diphosphate + H2O = a di-trans,poly-cis-dolichyl phosphate + phosphate + H(+) [RHEA:14385]
Member: xylosylprotein 4-beta-galactosyltransferase (EC 2.4.1.133). Genes: B4galt7 (EOLROS_R00517, A0A851XSJ1)
  3-O-(beta-D-xylosyl)-L-seryl-[protein] + UDP-alpha-D-galactose = 3-O-(beta-D-galactosyl-(1->4)-beta-D-xylosyl)-L-seryl-[protein] + UDP + H(+) [RHEA:15297]
Member: N-acetylgalactosaminide beta-1,3-galactosyltransferase (EC 2.4.1.122). Genes: C1galt1 (EOLROS_R11066, A0A851XKX6)
  an N-acetyl-alpha-D-galactosaminyl derivative + UDP-alpha-D-galactose = a beta-D-galactosyl-(1->3)-N-acetyl-alpha-D-galactosaminyl derivative + UDP + H(+) [RHEA:15621]
Member: alpha-1,6-mannosyl-glycoprotein 6-beta-N-acetylglucosaminyltransferase (EC 2.4.1.155). Genes: Mgat5 (EOLROS_R02370, A0A851XPJ5)
  N(4)-{beta-D-GlcNAc-(1->2)-[beta-D-GlcNAc-(1->4)]-alpha-D-Man-(1->3)-[beta-D-GlcNAc-(1->2)-alpha-D-Man-(1->6)]-beta-D-Man-(1->4)-beta-D-GlcNAc-(1->4)-beta-D-GlcNAc}-L-asparaginyl-[protein] + UDP-N-acetyl-alpha-D-glucosamine = N(4)-{beta-D-GlcNAc-(1->2)-[beta-D-GlcNAc-(1->4)]-alpha-D-Man-(1->3)-[beta-D-GlcNAc-(1->2)-[beta-D-GlcNAc-(1->6)]-alpha-D-Man-(1->6)]-beta-D-Man-(1->4)-beta-D-GlcNAc-(1->4)-beta-D-GlcNAc}-L-asparaginyl-[protein] + UDP + H(+) [RHEA:16921]
Member: N-acetyllactosamine synthase (EC 2.4.1.90). Genes: B4galt2 (EOLROS_R07396, A0A851XA07), B4galt4 (EOLROS_R13003, A0A851XHV0)
  N-acetyl-D-glucosamine + UDP-alpha-D-galactose = beta-D-galactosyl-(1->4)-N-acetyl-D-glucosamine + UDP + H(+) [RHEA:17745]
Member: N-acetyllactosamine synthase (EC 2.4.1.90); neolactotriaosylceramide beta-1,4-galactosyltransferase (EC 2.4.1.275); beta-N-acetylglucosaminylglycopeptide beta-1,4-galactosyltransferase (EC 2.4.1.38). Genes: B4galt3_1 (EOLROS_R13880, A0A851YMQ6)
  N-acetyl-D-glucosamine + UDP-alpha-D-galactose = beta-D-galactosyl-(1->4)-N-acetyl-D-glucosamine + UDP + H(+) [RHEA:17745]
  a beta-D-GlcNAc-(1->3)-beta-D-Gal-(1->4)-beta-D-Glc-(1<->1)-Cer(d18:1(4E)) + UDP-alpha-D-galactose = a neolactoside nLc4Cer(d18:1(4E)) + UDP + H(+) [RHEA:31499]
  an N-acetyl-beta-D-glucosaminyl derivative + UDP-alpha-D-galactose = a beta-D-galactosyl-(1->4)-N-acetyl-beta-D-glucosaminyl derivative + UDP + H(+) [RHEA:22932]
  a beta-D-glucosylceramide + UDP-alpha-D-galactose = a beta-D-galactosyl-(1->4)-beta-D-glucosyl-(1<->1)-ceramide + UDP + H(+) [RHEA:62552]
  a neolactoside IV(3)-beta-GlcNAc-nLc4Cer + UDP-alpha-D-galactose = a neolactoside nLc6Cer + UDP + H(+) [RHEA:62548]
Member: dolichyl-phosphate beta-D-mannosyltransferase (EC 2.4.1.83). Genes: Dpm1 (EOLROS_R07412, A0A851XX41)
  a di-trans,poly-cis-dolichyl phosphate + GDP-alpha-D-mannose = a di-trans,poly-cis-dolichyl beta-D-mannosyl phosphate + GDP [RHEA:21184]
Member: dolichyl-diphosphooligosaccharide--protein glycotransferase (EC 2.4.99.18). Genes: Stt3b (EOLROS_R08029, A0A851XSU2), Stt3a (EOLROS_R08210, A0A851YLZ9)
  a di-trans,poly-cis-dolichyl diphosphooligosaccharide + L-asparaginyl-[protein] = N(4)-(oligosaccharide-(1->4)-N-acetyl-beta-D-glucosaminyl-(1->4)-N-acetyl-beta-D-glucosaminyl)-L-asparaginyl-[protein] + a di-trans,poly-cis-dolichyl diphosphate + H(+) [RHEA:22980]
Member: galactosylgalactosylxylosylprotein 3-beta-glucuronosyltransferase (EC 2.4.1.135). Genes: B3gat1_0 (EOLROS_R00084, A0A851XCI7), B3gat2 (EOLROS_R12457, A0A851XP60), B3gat1_1 (EOLROS_R05301, A0A851XTL9)
  3-O-(beta-D-galactosyl-(1->3)-beta-D-galactosyl-(1->4)-beta-D-xylosyl)-L-seryl-[protein] + UDP-alpha-D-glucuronate = 3-O-(beta-D-GlcA-(1->3)-beta-D-Gal-(1->3)-beta-D-Gal-(1->4)-beta-D-Xyl)-L-seryl-[protein] + UDP + H(+) [RHEA:24168]
Member: GDP-Man:Man1GlcNAc2-PP-dolichol alpha-1,3-mannosyltransferase (EC 2.4.1.132); GDP-Man:Man2GlcNAc2-PP-dolichol alpha-1,6-mannosyltransferase (EC 2.4.1.257). Genes: Alg2 (EOLROS_R01423, A0A851XQZ4)
  a beta-D-Man-(1->4)-beta-D-GlcNAc-(1->4)-alpha-D-GlcNAc-diphospho-di-trans,poly-cis-dolichol + GDP-alpha-D-mannose = an alpha-D-Man-(1->3)-beta-D-Man-(1->4)-beta-D-GlcNAc-(1->4)-alpha-D-GlcNAc-diphospho-di-trans,poly-cis-dolichol + GDP + H(+) [RHEA:29515]
  an alpha-D-Man-(1->3)-beta-D-Man-(1->4)-beta-D-GlcNAc-(1->4)-alpha-D-GlcNAc-diphospho-di-trans,poly-cis-dolichol + GDP-alpha-D-mannose = an alpha-D-Man-(1->3)-[alpha-D-Man-(1->6)]-beta-D-Man-(1->4)-beta-D-GlcNAc-(1->4)-alpha-D-GlcNAc-diphospho-di-trans,poly-cis-dolichol + GDP + H(+) [RHEA:29519]
  an alpha-D-Man-(1->6)-beta-D-Man-(1->4)-beta-D-GlcNAc-(1->4)-alpha-D-GlcNAc-diphospho-di-trans,poly-cis-dolichol + GDP-alpha-D-mannose = an alpha-D-Man-(1->3)-[alpha-D-Man-(1->6)]-beta-D-Man-(1->4)-beta-D-GlcNAc-(1->4)-alpha-D-GlcNAc-diphospho-di-trans,poly-cis-dolichol + GDP + H(+) [RHEA:79027]
  a beta-D-Man-(1->4)-beta-D-GlcNAc-(1->4)-alpha-D-GlcNAc-diphospho-di-trans,poly-cis-dolichol + GDP-alpha-D-mannose = an alpha-D-Man-(1->6)-beta-D-Man-(1->4)-beta-D-GlcNAc-(1->4)-alpha-D-GlcNAc-diphospho-di-trans,poly-cis-dolichol + GDP + H(+) [RHEA:79023]
Member: GDP-Man:Man3GlcNAc2-PP-dolichol alpha-1,2-mannosyltransferase (EC 2.4.1.131). Genes: Alg11 (EOLROS_R00701, A0A851XE08)
  an alpha-D-Man-(1->3)-[alpha-D-Man-(1->6)]-beta-D-Man-(1->4)-beta-D-GlcNAc-(1->4)-alpha-D-GlcNAc-diphospho-di-trans,poly-cis-dolichol + 2 GDP-alpha-D-mannose = an alpha-D-Man-(1->2)-alpha-D-Man-(1->2)-alpha-D-Man-(1->3)-[alpha-D-Man-(1->6)]-beta-D-Man-(1->4)-beta-D-GlcNAc-(1->4)-alpha-D-GlcNAc-diphospho-di-trans,poly-cis-dolichol + 2 GDP + 2 H(+) [RHEA:29523]
Member: dolichyl-P-Man:Man5GlcNAc2-PP-dolichol alpha-1,3-mannosyltransferase (EC 2.4.1.258). Genes: Alg3 (EOLROS_R13062, A0A851XQP9)
  an alpha-D-Man-(1->2)-alpha-D-Man-(1->2)-alpha-D-Man-(1->3)-[alpha-D-Man-(1->6)]-beta-D-Man-(1->4)-beta-D-GlcNAc-(1->4)-alpha-D-GlcNAc-diphospho-di-trans,poly-cis-dolichol + a di-trans,poly-cis-dolichyl beta-D-mannosyl phosphate = an alpha-D-Man-(1->2)-alpha-D-Man-(1->2)-alpha-D-Man-(1->3)-[alpha-D-Man-(1->3)-alpha-D-Man-(1->6)]-beta-D-Man-(1->4)-beta-D-GlcNAc-(1->4)-alpha-D-GlcNAc-diphospho-di-trans,poly-cis-dolichol + a di-trans,poly-cis-dolichyl phosphate + H(+) [RHEA:29527]
Member: dolichyl-P-Man:Man7GlcNAc2-PP-dolichol alpha-1,6-mannosyltransferase (EC 2.4.1.260). Genes: Alg12 (EOLROS_R01283, A0A851XXI8)
  an alpha-D-Man-(1->2)-alpha-D-Man-(1->2)-alpha-D-Man-(1->3)-[alpha-D-Man-(1->2)-alpha-D-Man-(1->3)-alpha-D-Man-(1->6)]-beta-D-Man-(1->4)-beta-D-GlcNAc-(1->4)-alpha-D-GlcNAc-diphospho-di-trans,poly-cis-dolichol + a di-trans,poly-cis-dolichyl beta-D-mannosyl phosphate = an alpha-D-Man-(1->2)-alpha-D-Man-(1->2)-alpha-D-Man-(1->3)-[alpha-D-Man-(1->2)-alpha-D-Man-(1->3)-[alpha-D-Man-(1->6)]-alpha-D-Man-(1->6)]-beta-D-Man-(1->4)-beta-D-GlcNAc-(1->4)-alpha-D-GlcNAc-diphospho-di-trans,poly-cis-dolichol + a di-trans,poly-cis-dolichyl phosphate + H(+) [RHEA:29535]
Member: dolichyl-P-Glc:Man9GlcNAc2-PP-dolichol alpha-1,3-glucosyltransferase (EC 2.4.1.267). Genes: Alg6 (EOLROS_R12102, A0A851XMK8)
  an alpha-D-Man-(1->2)-alpha-D-Man-(1->2)-alpha-D-Man-(1->3)-[alpha-D-Man-(1->2)-alpha-D-Man-(1->3)-[alpha-D-Man-(1->2)-alpha-D-Man-(1->6)]-alpha-D-Man-(1->6)]-beta-D-Man-(1->4)-beta-D-GlcNAc-(1->4)-alpha-D-GlcNAc-diphospho-di-trans,poly-cis-dolichol + a di-trans,poly-cis-dolichyl beta-D-glucosyl phosphate = an alpha-D-Glc-(1->3)-alpha-D-Man-(1->2)-alpha-D-Man-(1->2)-alpha-D-Man-(1->3)-[alpha-D-Man-(1->2)-alpha-D-Man-(1->3)-[alpha-D-Man-(1->2)-alpha-D-Man-(1->6)]-alpha-D-Man-(1->6)]-beta-D-Man-(1->4)-beta-D-GlcNAc-(1->4)-alpha-D-GlcNAc-diphospho-di-trans,poly-cis-dolichol + a di-trans,poly-cis-dolichyl phosphate + H(+) [RHEA:30635]
Member: glucosylceramide beta-1,4-galactosyltransferase (EC 2.4.1.274). Genes: B4galt5 (EOLROS_R08003, A0A851XH15), B4galt6 (EOLROS_R04123, A0A851XS77)
  a beta-D-glucosyl-(1<->1')-N-acylsphing-4-enine + UDP-alpha-D-galactose = a beta-D-Gal-(1->4)-beta-D-Glc-(1<->1)-Cer(d18:1(4E)) + UDP + H(+) [RHEA:31495]
Member: protein O-mannose beta-1,4-N-acetylglucosaminyltransferase (EC 2.4.1.312). Genes: Pomgnt2 (EOLROS_R13353, A0A851X7C9)
  3-O-(alpha-D-mannosyl)-L-threonyl-[protein] + UDP-N-acetyl-alpha-D-glucosamine = 3-O-(N-acetyl-beta-D-glucosaminyl-(1->4)-alpha-D-mannosyl)-L-threonyl-[protein] + UDP + H(+) [RHEA:37663]
Member: polypeptide N-acetylgalactosaminyltransferase (EC 2.4.1.41). Genes: Galnt14 (EOLROS_R13651, A0A851XN87), Galntl6 (EOLROS_R14015, A0A851XTQ4), Galnt16 (EOLROS_R10696, A0A851XTY3), Galnt7 (EOLROS_R14017, A0A851Y0H0), Galnt2 (EOLROS_R05742, A0A851Y2M5), Galnt11 (EOLROS_R09595, A0A851Y483), Galnt6 (EOLROS_R07908, A0A851YLE6)
  L-threonyl-[protein] + UDP-N-acetyl-alpha-D-galactosamine = a 3-O-[N-acetyl-alpha-D-galactosaminyl]-L-threonyl-[protein] + UDP + H(+) [RHEA:52424]
  L-seryl-[protein] + UDP-N-acetyl-alpha-D-galactosamine = a 3-O-[N-acetyl-alpha-D-galactosaminyl]-L-seryl-[protein] + UDP + H(+) [RHEA:23956]
Member: ditrans,polycis-polyprenyl diphosphate synthase [(2E,6E)-farnesyl diphosphate specific] (EC 2.5.1.87). Genes: Nus1 (EOLROS_R11020, A0A851XIN2)
  n isopentenyl diphosphate + (2E,6E)-farnesyl diphosphate = a di-trans,poly-cis-polyprenyl diphosphate + n diphosphate [RHEA:53008]
Member: dolichyl-phosphate-mannose--protein mannosyltransferase (EC 2.4.1.109). Genes: Pomt1 (EOLROS_R11568, A0A851XKH9)
  a di-trans,poly-cis-dolichyl beta-D-mannosyl phosphate + L-threonyl-[protein] = 3-O-(alpha-D-mannosyl)-L-threonyl-[protein] + a di-trans,poly-cis-dolichyl phosphate + H(+) [RHEA:53396]
  a di-trans,poly-cis-dolichyl beta-D-mannosyl phosphate + L-seryl-[protein] = 3-O-(alpha-D-mannosyl)-L-seryl-[protein] + a di-trans,poly-cis-dolichyl phosphate + H(+) [RHEA:17377]
Member. Genes: Pomgnt1 (EOLROS_R10071, A0A851XJL6)
  3-O-(alpha-D-mannosyl)-L-threonyl-[protein] + UDP-N-acetyl-alpha-D-glucosamine = 3-O-(N-acetyl-beta-D-glucosaminyl-(1->2)-alpha-D-mannosyl)-L-threonyl-[protein] + UDP + H(+) [RHEA:54128]
Member. Genes: Fut7 (EOLROS_R07958, A0A851XW13)
  an N-acetyl-alpha-neuraminyl-(2->3)-beta-D-galactosyl-(1->4)-N-acetyl-beta-D-glucosaminyl derivative + GDP-beta-L-fucose = an alpha-Neu5Ac-(2->3)-beta-D-Gal-(1->4)-[alpha-L-Fuc-(1->3)]-beta-D-GlcNAc derivative + GDP + H(+) [RHEA:56076]
Member: 4-galactosyl-N-acetylglucosaminide 3-alpha-L-fucosyltransferase (EC 2.4.1.152); 3-galactosyl-N-acetylglucosaminide 4-alpha-L-fucosyltransferase (EC 2.4.1.65). Genes: Fut6 (EOLROS_R01770, A0A851XBX8)
  an N-acetyl-alpha-neuraminyl-(2->3)-beta-D-galactosyl-(1->4)-N-acetyl-beta-D-glucosaminyl derivative + GDP-beta-L-fucose = an alpha-Neu5Ac-(2->3)-beta-D-Gal-(1->4)-[alpha-L-Fuc-(1->3)]-beta-D-GlcNAc derivative + GDP + H(+) [RHEA:56076]
  a beta-D-galactosyl-(1->4)-N-acetyl-beta-D-glucosaminyl derivative + GDP-beta-L-fucose = a beta-D-galactosyl-(1->4)-[alpha-L-fucosyl-(1->3)]-N-acetyl-beta-D-glucosaminyl derivative + GDP + H(+) [RHEA:14257]
  an alpha-Neu5Ac-(2->3)-beta-D-Gal-(1->4)-beta-D-GlcNAc-(1->3)-beta-D-Gal-(1->4)-[alpha-L-Fuc-(1->3)]-beta-D-GlcNAc derivative + GDP-beta-L-fucose = an alpha-Neu5Ac-(2->3)-beta-D-Gal-(1->4)-[alpha-L-Fuc-(1->3)]-beta-D-GlcNAc-(1->3)-beta-D-Gal-(1->4)-[alpha-L-Fuc-(1->3)]-beta-D-GlcNAc derivative + GDP + H(+) [RHEA:52864]
  beta-D-galactosyl-(1->4)-N-acetyl-D-glucosamine + GDP-beta-L-fucose = beta-D-galactosyl-(1->4)-[alpha-L-fucosyl-(1->3)]-N-acetyl-D-glucosamine + GDP + H(+) [RHEA:62824]
  a beta-D-galactosyl-(1->3)-N-acetyl-beta-D-glucosaminyl derivative + GDP-beta-L-fucose = a beta-D-galactosyl-(1->3)-[alpha-L-fucosyl-(1->4)]-N-acetyl-beta-D-glucosaminyl derivative + GDP + H(+) [RHEA:23628]
  an alpha-Neu5Ac-(2->3)-beta-D-Gal-(1->3)-D-GlcNAc derivative + GDP-beta-L-fucose = an alpha-Neu5Ac-(2->3)-beta-D-Gal-(1->3)-[alpha-L-Fuc-(1->4)]-beta-D-GlcNAc derivative + GDP + H(+) [RHEA:62904]
Member: 4-galactosyl-N-acetylglucosaminide 3-alpha-L-fucosyltransferase (EC 2.4.1.152). Genes: Fut9 (EOLROS_R14433, A0A851Y1B9)
  an N-acetyl-alpha-neuraminyl-(2->3)-beta-D-galactosyl-(1->4)-N-acetyl-beta-D-glucosaminyl derivative + GDP-beta-L-fucose = an alpha-Neu5Ac-(2->3)-beta-D-Gal-(1->4)-[alpha-L-Fuc-(1->3)]-beta-D-GlcNAc derivative + GDP + H(+) [RHEA:56076]
  a beta-D-galactosyl-(1->4)-N-acetyl-beta-D-glucosaminyl derivative + GDP-beta-L-fucose = a beta-D-galactosyl-(1->4)-[alpha-L-fucosyl-(1->3)]-N-acetyl-beta-D-glucosaminyl derivative + GDP + H(+) [RHEA:14257]
  an alpha-Neu5Ac-(2->3)-beta-D-Gal-(1->4)-beta-D-GlcNAc-(1->3)-beta-D-Gal-(1->4)-beta-D-GlcNAc derivative + GDP-beta-L-fucose = an alpha-Neu5Ac-(2->3)-beta-D-Gal-(1->4)-beta-D-GlcNAc-(1->3)-beta-D-Gal-(1->4)-[alpha-L-Fuc-(1->3)]-beta-D-GlcNAc derivative + GDP + H(+) [RHEA:68044]
  a neolactoside nLc4Cer + GDP-beta-L-fucose = a neolactoside III(3)-alpha-Fuc-nLc4Cer + GDP + H(+) [RHEA:48376]
  beta-D-Gal-(1->4)-beta-D-GlcNAc-(1->3)-beta-D-Gal-(1->4)-D-Glc + GDP-beta-L-fucose = beta-D-Gal-(1->4)-[alpha-L-Fuc-(1->3)]-beta-D-GlcNAc-(1->3)-beta-D-Gal-(1->4)-D-Glc + GDP + H(+) [RHEA:77187]
  alpha-D-galactosyl-(1->3)-beta-D-galactosyl-(1->4)-N-acetyl-beta-D-glucosaminyl-(1->3)-beta-D-galactosyl-(1->4)-beta-D-glucosyl-(1<->1')-ceramide + GDP-beta-L-fucose = a neolactoside IV(3)-alpha-Gal,III(3)-alpha-Fuc-nLc4Cer + GDP + H(+) [RHEA:48380]
  an alpha-L-Fuc-(1->2)-beta-D-Gal-(1->4)-beta-D-GlcNAc derivative + GDP-beta-L-fucose = an alpha-L-Fuc-(1->2)-beta-D-Gal-(1->4)-[alpha-L-Fuc-(1->3)]-beta-D-GlcNAc derivative + GDP + H(+) [RHEA:77191]
  alpha-N-glycoloylneuraminosyl-(2->3)-beta-D-galactosyl-(1->4)-N-acetyl-beta-D-glucosaminyl-(1->3)-beta-D-galactosyl-(1->4)-N-acetyl-beta-D-glucosaminyl-(1->3)-beta-D-galactosyl-(1->4)-beta-D-glucosyl-(1<->1')-ceramide + GDP-beta-L-fucose = alpha-N-glycoloylneuraminosyl-(2->3)-beta-D-galactosyl-(1->4)-N-acetyl-beta-D-glucosaminyl-(1->3)-beta-D-galactosyl-(1->4)-[alpha-L-fucosyl-(1->3)]-N-acetyl-beta-D-glucosaminyl-(1->3)-beta-D-galactosyl-(1->4)-beta-D-glucosyl-(1<->1')-ceramide + GDP + H(+) [RHEA:48388]
Member: 4-galactosyl-N-acetylglucosaminide 3-alpha-L-fucosyltransferase (EC 2.4.1.152). Genes: Fut4 (EOLROS_R13731, A0A851XNB7)
  an N-acetyl-alpha-neuraminyl-(2->3)-beta-D-galactosyl-(1->4)-N-acetyl-beta-D-glucosaminyl derivative + GDP-beta-L-fucose = an alpha-Neu5Ac-(2->3)-beta-D-Gal-(1->4)-[alpha-L-Fuc-(1->3)]-beta-D-GlcNAc derivative + GDP + H(+) [RHEA:56076]
  a beta-D-galactosyl-(1->4)-N-acetyl-beta-D-glucosaminyl derivative + GDP-beta-L-fucose = a beta-D-galactosyl-(1->4)-[alpha-L-fucosyl-(1->3)]-N-acetyl-beta-D-glucosaminyl derivative + GDP + H(+) [RHEA:14257]
  an alpha-Neu5Ac-(2->3)-beta-D-Gal-(1->4)-beta-D-GlcNAc-(1->3)-beta-D-Gal-(1->4)-beta-D-GlcNAc derivative + GDP-beta-L-fucose = an alpha-Neu5Ac-(2->3)-beta-D-Gal-(1->4)-beta-D-GlcNAc-(1->3)-beta-D-Gal-(1->4)-[alpha-L-Fuc-(1->3)]-beta-D-GlcNAc derivative + GDP + H(+) [RHEA:68044]
  an alpha-Neu5Ac-(2->3)-beta-D-Gal-(1->4)-beta-D-GlcNAc6S derivative + GDP-beta-L-fucose = an alpha-Neu5Ac-(2->3)-beta-D-Gal-(1->4)-[alpha-L-Fuc-(1->3)]-beta-D-GlcNAc6S derivative + GDP + H(+) [RHEA:62004]
Member. Genes: Uggt1 (EOLROS_R03879, A0A851XPU9)
  N(4)-(alpha-D-Man-(1->2)-alpha-D-Man-(1->2)-alpha-D-Man-(1->3)-[alpha-D-Man-(1->2)-alpha-D-Man-(1->3)-[alpha-D-Man-(1->2)-alpha-D-Man-(1->6)]-alpha-D-Man-(1->6)]-beta-D-Man-(1->4)-beta-D-GlcNAc-(1->4)-beta-D-GlcNAc)-L-asparaginyl-[protein] (N-glucan mannose isomer 9A1,2,3B1,2,3) + UDP-alpha-D-glucose = N(4)-(alpha-D-Glc-(1->3)-alpha-D-Man-(1->2)-alpha-D-Man-(1->2)-alpha-D-Man-(1->3)-[alpha-D-Man-(1->2)-alpha-D-Man-(1->3)-[alpha-D-Man-(1->2)-alpha-D-Man-(1->6)]-alpha-D-Man-(1->6)]-beta-D-Man-(1->4)-beta-D-GlcNAc-(1->4)-beta-D-GlcNAc)-L-asparaginyl-[protein] + UDP + H(+) [RHEA:61304]
Member: peptide-O-fucosyltransferase (EC 2.4.1.221). Genes: Fut11 (EOLROS_R04875, A0A851XF65)
  L-threonyl-[protein] + GDP-beta-L-fucose = 3-O-(alpha-L-fucosyl)-L-threonyl-[protein] + GDP + H(+) [RHEA:70491]
  L-seryl-[protein] + GDP-beta-L-fucose = 3-O-(alpha-L-fucosyl)-L-seryl-[protein] + GDP + H(+) [RHEA:63644]
Member: polyprenal reductase (EC 1.3.1.94); 3-oxo-5alpha-steroid 4-dehydrogenase (NADP(+)) (EC 1.3.1.22). Genes: Srd5a3 (EOLROS_R11945, A0A851XUA3)
  a di-trans,poly-cis-dolichal + NADP(+) = a di-trans,poly-cis-polyprenal + NADPH + H(+) [RHEA:80727]
  a 3-oxo-5alpha-steroid + NADP(+) = a 3-oxo-Delta(4)-steroid + NADPH + H(+) [RHEA:54384]
  androst-4-ene-3,17-dione + NADPH + H(+) = 5alpha-androstan-3,17-dione + NADP(+) [RHEA:50816]
  17beta-hydroxy-5alpha-androstan-3-one + NADP(+) = testosterone + NADPH + H(+) [RHEA:50820]
Other members. Genes: Dpm2 (EOLROS_R04563, A0A851X5H7), B4galt3_0 (EOLROS_R00083, A0A851X789), Galnt9 (EOLROS_R13995, A0A851XB27), Alg9 (EOLROS_R10273, A0A851XEV3), Galnt18 (EOLROS_R02506, A0A851XGV3), Rpn1 (EOLROS_R10205, A0A851XHM0), Ostc (EOLROS_R04886, A0A851XMU4), Ddost (EOLROS_R03412, A0A851XN30), Galnt17 (EOLROS_R05527, A0A851XP04), Rpn2 (EOLROS_R00273, A0A851XPT9), Galnt4 (EOLROS_R14555, A0A851XQM1), Tmtc1 (EOLROS_R04425, A0A851XQP7), Galnt8 (EOLROS_R14579, A0A851XRR3), Tusc3 (EOLROS_R08491, A0A851XUT5), Ext1c (EOLROS_R12295, A0A851XWK2), Ext1 (EOLROS_R08599, A0A851XZJ0), Tmtc4 (EOLROS_R12672, A0A851Y0D6), Pomt2 (EOLROS_R09310, A0A851Y0R4), Tmtc2 (EOLROS_R12920, A0A851Y3U3), Magt1 (EOLROS_R11315, A0A851Y5Y7), Dad1 (EOLROS_R01518, A0A851Y6G2), Alg8 (EOLROS_R08350, A0A851Y7R5), Ogt (EOLROS_R11863, A0A851YBK2), Dpm3 (EOLROS_R14624, A0A851YMX3)
